Reactions with no subsystem in Cyanobacterium stanieri (strain ATCC 29140 / PCC 7202)
Subsystem of Path2Models BMID000000142071, a genome-scale metabolic model of Cyanobacterium stanieri (strain ATCC 29140 / PCC 7202). It holds 18 reactions and 25 genes.

1. succinate:acceptor oxidoreductase (MNXR56677_i), EC 1.3.99.1
   AH2 + fumarate(2-) ⇌ succinate(2-) + an oxidized electron acceptor  (intracellular)
   Genes: Cyast_1851 or Cyast_2498

2. O3-acetyl-L-serine:thiosulfate 2-amino-2-carboxyethyltransferase (reducing, L-cysteine-forming) (MNXR15807_i), EC 2.5.1.47, 2.5.1.49, 4.2.99.8
   H(+) + thioredoxin + trioxidosulfanidosulfate(1-) + O-acetyl-L-serine zwitterion ⇌ thioredoxin disulfide + acetate + L-cysteine zwitterion + HSO(3)(-)  (intracellular)
   Genes: Cyast_0143 or Cyast_1669

3. citrate oxaloacetate-lyase (forming acetate from the pro-S carboxymethyl group of citrate) (MNXR1171_i), EC 4.1.3.6
   citrate ⇌ acetate + oxaloacetate  (intracellular)
   Genes: Cyast_0480

4. 2-Acetolactate pyruvate-lyase (carboxylating) (MNXR56370_i), EC 2.2.1.6
   pyruvate + 2-Hydroxyethyl-ThPP ⇌ H(+) + 2-acetyllactate + Thiamine diphosphate  (intracellular)
   Genes: Cyast_1132 or Cyast_1765 or Cyast_2526

5. Coenzyme B:coenzyme M:methanophenazine oxidoreductase (MNXR36583_i), EC 1.8.98.1
   coenzyme M + Coenzyme B ⇌ CoM-S-S-CoB(4-)  (intracellular)
   Genes: Cyast_1116

6. methanol:hydrogen-peroxide oxidoreductase (MNXR4427_i), EC 1.11.1.21, 1.11.1.6, 1.11.1.7
   2 H2O + formaldehyde ⇌ methanol + hydrogen peroxide  (intracellular)
   Genes: Cyast_0957

7. citrate hydroxymutase (MNXR30608_i), EC 4.2.1.3
   isocitrate(3-) ⇌ citrate  (intracellular)
   Genes: Cyast_0995

8. 2-oxoglutarate:[dihydrolipoyllysine-residue succinyltransferase]-lipoyllysine 2-oxidoreductase (decarboxylating, acceptor-succinylating) (MNXR48458_i), EC 1.2.4.2
   2 H(+) + 2-oxoglutarate + Enzyme N6-(lipoyl)lysine ⇌ CO(2) + [Dihydrolipoyllysine-residue succinyltransferase] S-succinyldihydrolipoyllysine  (intracellular)
   Genes: Cyast_2258

9. pyruvate:NAD+ 2-oxidoreductase (CoA-acetylating) (MNXR4132_i), EC 1.2.1.-, 1.2.1.51, 1.2.4.1, 1.8.1.4, 2.3.1.12
   CoA + pyruvate + NAD(+) ⇌ NADH(2-) + CO(2) + acetyl-CoA(4-)  (intracellular)
   Genes: Cyast_0334 or Cyast_2226 or Cyast_2247 or Cyast_2258 or Cyast_2511

10. Acetyl-CoA:carbon-dioxide ligase (ADP-forming) (MNXR48676_i), EC 6.4.1.2
   acetyl-CoA(4-) + Carboxybiotin-carboxyl-carrier protein ⇌ malonyl-CoA(5-) + Holo-[carboxylase]  (intracellular)
   Genes: Cyast_0413 or Cyast_0575 or Cyast_1940 or Cyast_2742

11. biotin-carboxyl-carrier-protein:carbon-dioxide ligase (ADP-forming) (MNXR48675_i), EC 6.3.4.14
   ATP + bicarbonate + Holo-[carboxylase] ⇌ Carboxybiotin-carboxyl-carrier protein + ADP + phosphate  (intracellular)
   Genes: Cyast_2742 or Cyast_0413 or Cyast_0575 or Cyast_1940

12. 2-Oxoglutarate dehydrogenase complex (MNXR595_i), EC 1.2.1.52, 1.2.4.2, 1.8.1.4, 2.3.1.61
   CoA + 2-oxoglutarate + NAD(+) ⇌ NADH(2-) + CO(2) + succinyl-CoA(5-)  (intracellular)
   Genes: Cyast_2258

13. RXN-13158.c (MNXR5662_i), EC 1.1.1.85
   NAD(+) + (2R,3S)-3-isopropylmalate(2-) ⇌ NADH(2-) + CO(2) + 4-methyl-2-oxopentanoate  (intracellular)
   Genes: Cyast_1069

14. L-Histidinol:NAD+ oxidoreductase (MNXR2968_i), EC 1.1.1.23
   3 H(+) + 2 NADH(2-) + L-histidine zwitterion ⇌ L-histidinol(1+) + H2O + 2 NAD(+)  (intracellular)
   Genes: Cyast_1735

15. 3-isopropylmalate dehydratase (MNXR6217_i), EC 4.2.1.33
   (2S)-2-isopropylmalate(2-) ⇌ (2R,3S)-3-isopropylmalate(2-)  (intracellular)
   Genes: Cyast_2476 or Cyast_2275

16. BIOMASS_REACTION
   glycine + L-tyrosine zwitterion + L-aspartate(1-) + L-lysinium(1+) + L-threonine zwitterion + L-isoleucine zwitterion + L-leucine zwitterion + L-valine zwitterion + L-argininium(1+) + L-asparagine zwitterion + glutamate(1-) + L-glutamine zwitterion + L-proline + L-histidine zwitterion + L-alanine zwitterion + L-serine + L-cysteine zwitterion + L-methionine zwitterion + L-phenylalanine + L-tryptophan zwitterion + AMP + GMP(3-) + CMP + UMP(2-) + dAMP + dGMP(2-) + dCMP(2-) + dTMP + glycogen + ATP → ADP + phosphate + biomass  (biomass)

17. R07465 (MNXR17319_i)
   2-iminoacetate + C15815 + L-tyrosine zwitterion ⇌ 4-methyl-5-(2-phosphonatooxyethyl)thiazole(2-)  (intracellular)
   Genes: Cyast_2223

18. R07464 (MNXR17318_i)
   4-methyl-5-(2-phosphonatooxyethyl)thiazole(2-) ⇌ C15815 + 1-deoxy-D-xylulose 5-phosphate(2-) + L-tyrosine zwitterion  (intracellular)
   Genes: Cyast_2223